Pathway: Nitrogen metabolism - Thermogutta terrifontis
KEGG pathway ttf00910
Organism: Thermogutta terrifontis (Prokaryotes > Bacteria > Planctomycetota > Thermogutta)
Genes are placed on KEGG's reference pathway by orthology. The organism may not use every step.
Class: Metabolism > Energy metabolism

[Dissimilatory nitrate reduction, nitrate => ammonia (module M00530, partly present)]
(1) Nitrate => Nitrite. Nitrite + Acceptor + H2O <=> Nitrate + Reduced acceptor (R00798, EC 1.7.99.-). Catalysed by nitrate reductase / nitrite oxidoreductase, alpha subunit: THTE_1509; nitrate reductase / nitrite oxidoreductase, beta subunit: THTE_1508. Alternatively: Nitrate + Hydroquinone <=> Nitrite + Quinone + H2O (R09497, EC 1.7.5.1). Catalysed by nitrate reductase / nitrite oxidoreductase, alpha subunit: THTE_1509; nitrate reductase / nitrite oxidoreductase, beta subunit: THTE_1508.
(2) Nitrite => Ammonia. Ammonia + 2 H2O + 6 Ferricytochrome c <=> Nitrite + 6 Ferrocytochrome c + 6 H+ (R05712, EC 1.7.2.2). Catalysed by nitrite reductase (cytochrome c-552): THTE_1450; cytochrome c nitrite reductase small subunit: THTE_1449.

[Further reactions]
  Nitric oxide => Nitrous oxide. 2 Nitric oxide + 2 Ferrocytochrome c + 2 H+ <=> Nitrous oxide + 2 Ferricytochrome c + H2O (R00294, EC 1.7.2.5). Catalysed by nitric oxide reductase subunit B: THTE_3645.
  Ammonia => L-Glutamine. ATP + L-Glutamate + Ammonia <=> ADP + Orthophosphate + L-Glutamine (R00253, EC 6.3.1.2). Catalysed by glutamine synthetase: THTE_1580.
  L-Glutamine => L-Glutamate. 2 L-Glutamate + 2 Oxidized ferredoxin <=> L-Glutamine + 2-Oxoglutarate + 2 Reduced ferredoxin + 2 H+ (R00021, EC 1.4.7.1). Catalysed by glutamate synthase (ferredoxin): THTE_0667.
  L-Glutamate <=> Ammonia. L-Glutamate + NADP+ + H2O <=> 2-Oxoglutarate + Ammonia + NADPH + H+ (R00248, EC 1.4.1.13). Catalysed by glutamate synthase (NADPH) small chain: THTE_0668.
  L-Glutamine => L-Glutamate. 2 L-Glutamate + NADP+ <=> L-Glutamine + 2-Oxoglutarate + NADPH + H+ (R00114, EC 1.4.1.13). Catalysed by glutamate synthase (NADPH) small chain: THTE_0668.
  CO2 => HCO3-. HCO3- + H+ <=> CO2 + H2O (R10092, EC 4.2.1.1). Catalysed by carbonic anhydrase: THTE_4465.
  Hydroxylamine => Ammonia. Ammonia + NAD+ + H2O <=> Hydroxylamine + NADH + H+ (R00143, EC 1.7.99.1). Catalysed by hydroxylamine reductase: THTE_1448.
